A KEGG organism pathway
Organism: Acinetobacter pittii (Prokaryotes > Bacteria > other Gammaproteobacteria > Acinetobacter)
Genes are placed on KEGG's reference pathway by orthology. The organism may not use every step.

## Reactions
Salicylate => Catechol. Salicylate + Oxygen + NADH + H+ <=> Catechol + CO2 + NAD+ + H2O (R00818, EC 1.14.13.1). Catalysed by salicylate hydroxylase: salR (BDGL_001688).

This pathway is Dioxin degradation - Acinetobacter pittii.
KEGG pathway acc00621
Class: Metabolism > Xenobiotics biodegradation and metabolism

Dioxins and dioxin-like compounds, including PCDDs, PCDFs and PCBs, are persistent organic pollutants (POPs) that are resistant to environmental degradation. However, POPs can be degraded by certain microorganisms with acquisition of a novel set of enzymes, such as biphenyl degradation by Paraburkholderia xenovorans LB400 involving four novel enzymes encoded in operon-like structures. DDT, another POP, and carbazol are also known to be degraded in similar pathways.
